Succinyl-CoA degradation in Gonapodya prolifera JEL478

Class: Ketone metabolism. Proteins placed by automatic annotation (unreviewed entries).

Sub-pathway: acetoacetyl-CoA from succinyl-CoA
Step 1 of 1: 3-oxoacid CoA-transferase (EC 2.8.3.5). Genes: M427DRAFT_125890 (A0A139A6T0)
  a 3-oxo acid + succinyl-CoA = a 3-oxoacyl-CoA + succinate [RHEA:24564]
